Organism: Cyanidioschyzon merolae
Source: MapMan bin assignment (Mercator4 X4, Ensembl Plants 39)

Genes assigned to this bin (1):
- CYME_CMR213C (mitochondrial intermembrane space complex subunit Tim9)

MapMan bin: Protein translocation > mitochondrion > inner mitochondrion membrane TIM22 insertion system > Tim9 component
Identifier: 23.2.4.3
Parent bin: Protein translocation > mitochondrion > inner mitochondrion membrane TIM22 insertion system
